L-proline biosynthesis in Deinococcus grandis

Class: Amino-acid biosynthesis. Proteins placed by automatic annotation (unreviewed entries).

Sub-pathway: L-glutamate 5-semialdehyde from L-glutamate
Step 1 of 2: glutamate 5-kinase (EC 2.7.2.11). Genes: proB (DEIGR_101427, A0A100HII6)
  L-glutamate + ATP = L-glutamyl 5-phosphate + ADP [RHEA:14877]
Step 2 of 2: glutamate-5-semialdehyde dehydrogenase (EC 1.2.1.41). Genes: proA (DEIGR_101169, A0A100HIB2)
  L-glutamate 5-semialdehyde + phosphate + NADP(+) = L-glutamyl 5-phosphate + NADPH + H(+) [RHEA:19541]

Sub-pathway: L-proline from L-glutamate 5-semialdehyde
Step 1 of 1: pyrroline-5-carboxylate reductase (EC 1.5.1.2). Genes: proC (DEIGR_101527, A0A100HL62)
  L-proline + NADP(+) = (S)-1-pyrroline-5-carboxylate + NADPH + 2 H(+) [RHEA:14109]
  L-proline + NAD(+) = (S)-1-pyrroline-5-carboxylate + NADH + 2 H(+) [RHEA:14105]

Not placed at a step:
Other members. Genes: DEIGR_200212 (A0A117DPF4)
